Inositol phosphate metabolism in Saccharomyces cerevisiae S288C (part 1 of 3)
Subsystem of ecYeastGEM (ecModels, model), a genome-scale metabolic model of Saccharomyces cerevisiae S288C. It holds 371 reactions and 22 genes.

reaction | equation | compartment | EC | gene rule | PMID
myo-inositol-1-phosphate synthase (No1) | D-glucose 6-phosphate + 0.00092593 prot_P11986 => 1D-myo-inositol 1-phosphate | cytoplasm | - | INO1 [YJL153C] | -
myo-inositol 1-phosphatase (arm) | 1D-myo-inositol 1-phosphate + H2O => pmet_r_0757 | cytoplasm | - | INM2 [YDR287W] or INM1 [YHR046C] | -
myo-inositol 1-phosphatase (No1) | pmet_r_0757 + 0.0005787 prot_Q05533 => myo-inositol + phosphate | cytoplasm | - | INM2 [YDR287W] | -
myo-inositol 1-phosphatase (No2) | pmet_r_0757 + 0.0005787 prot_P38710 => myo-inositol + phosphate | cytoplasm | - | INM1 [YHR046C] | -
PI synthase (1-16:0, 2-16:1), ER membrane (No1) | CDP-diacylglycerol (1-16:0, 2-16:1) [endoplasmic reticulum membrane] + myo-inositol [endoplasmic reticulum membrane] + 0.00061275 prot_P06197 [cytoplasm] => 2 H+ [endoplasmic reticulum membrane] + CMP [endoplasmic reticulum membrane] + 1-phosphatidyl-1D-myo-inositol (1-16:0, 2-16:1) [endoplasmic reticulum membrane] | several | - | PIS1 [YPR113W] | -
PI synthase (1-16:1, 2-16:1), ER membrane (No1) | CDP-diacylglycerol (1-16:1, 2-16:1) [endoplasmic reticulum membrane] + myo-inositol [endoplasmic reticulum membrane] + 0.00061275 prot_P06197 [cytoplasm] => 2 H+ [endoplasmic reticulum membrane] + CMP [endoplasmic reticulum membrane] + 1-phosphatidyl-1D-myo-inositol (1-16:1, 2-16:1) [endoplasmic reticulum membrane] | several | - | PIS1 [YPR113W] | -
PI synthase (1-18:0, 2-16:1), ER membrane (No1) | CDP-diacylglycerol (1-18:0, 2-16:1) [endoplasmic reticulum membrane] + myo-inositol [endoplasmic reticulum membrane] + 0.00061275 prot_P06197 [cytoplasm] => 2 H+ [endoplasmic reticulum membrane] + CMP [endoplasmic reticulum membrane] + 1-phosphatidyl-1D-myo-inositol (1-18:0, 2-16:1) [endoplasmic reticulum membrane] | several | - | PIS1 [YPR113W] | -
PI synthase (1-18:1, 2-16:1), ER membrane (No1) | CDP-diacylglycerol (1-18:1, 2-16:1) [endoplasmic reticulum membrane] + myo-inositol [endoplasmic reticulum membrane] + 0.00061275 prot_P06197 [cytoplasm] => 2 H+ [endoplasmic reticulum membrane] + CMP [endoplasmic reticulum membrane] + 1-phosphatidyl-1D-myo-inositol (1-18:1, 2-16:1) [endoplasmic reticulum membrane] | several | - | PIS1 [YPR113W] | -
PI synthase (1-16:0, 2-18:1), ER membrane (No1) | CDP-diacylglycerol (1-16:0, 2-18:1) [endoplasmic reticulum membrane] + myo-inositol [endoplasmic reticulum membrane] + 0.00061275 prot_P06197 [cytoplasm] => 2 H+ [endoplasmic reticulum membrane] + CMP [endoplasmic reticulum membrane] + 1-phosphatidyl-1D-myo-inositol (1-16:0, 2-18:1) [endoplasmic reticulum membrane] | several | - | PIS1 [YPR113W] | -
PI synthase (1-16:1, 2-18:1), ER membrane (No1) | CDP-diacylglycerol (1-16:1, 2-18:1) [endoplasmic reticulum membrane] + myo-inositol [endoplasmic reticulum membrane] + 0.00061275 prot_P06197 [cytoplasm] => 2 H+ [endoplasmic reticulum membrane] + CMP [endoplasmic reticulum membrane] + 1-phosphatidyl-1D-myo-inositol (1-16:1, 2-18:1) [endoplasmic reticulum membrane] | several | - | PIS1 [YPR113W] | -
PI synthase (1-18:0, 2-18:1), ER membrane (No1) | CDP-diacylglycerol (1-18:0, 2-18:1) [endoplasmic reticulum membrane] + myo-inositol [endoplasmic reticulum membrane] + 0.00061275 prot_P06197 [cytoplasm] => 2 H+ [endoplasmic reticulum membrane] + CMP [endoplasmic reticulum membrane] + 1-phosphatidyl-1D-myo-inositol (1-18:0, 2-18:1) [endoplasmic reticulum membrane] | several | - | PIS1 [YPR113W] | -
PI synthase (1-18:1, 2-18:1), ER membrane (No1) | CDP-diacylglycerol (1-18:1, 2-18:1) [endoplasmic reticulum membrane] + myo-inositol [endoplasmic reticulum membrane] + 0.00061275 prot_P06197 [cytoplasm] => 2 H+ [endoplasmic reticulum membrane] + CMP [endoplasmic reticulum membrane] + 1-phosphatidyl-1D-myo-inositol (1-18:1, 2-18:1) [endoplasmic reticulum membrane] | several | - | PIS1 [YPR113W] | -
phosphatidylinositol 4-kinase (1-16:0, 2-16:1), vacuolar membrane (No1) | H+ [vacuolar membrane] + 1-phosphatidyl-1D-myo-inositol (1-16:0, 2-16:1) [vacuolar membrane] + ATP [vacuolar membrane] + 0.00010028 prot_P42951 [cytoplasm] => ADP [vacuolar membrane] + 1-phosphatidyl-1D-myo-inositol 4-phosphate (1-16:0, 2-16:1) [vacuolar membrane] | several | - | LSB6 [YJL100W] | -
phosphatidylinositol 4-kinase (1-16:1, 2-16:1), vacuolar membrane (No1) | H+ [vacuolar membrane] + ATP [vacuolar membrane] + 1-phosphatidyl-1D-myo-inositol (1-16:1, 2-16:1) [vacuolar membrane] + 0.00010028 prot_P42951 [cytoplasm] => ADP [vacuolar membrane] + 1-phosphatidyl-1D-myo-inositol 4-phosphate (1-16:1, 2-16:1) [vacuolar membrane] | several | - | LSB6 [YJL100W] | -
phosphatidylinositol 4-kinase (1-18:0, 2-16:1), vacuolar membrane (No1) | H+ [vacuolar membrane] + ATP [vacuolar membrane] + 1-phosphatidyl-1D-myo-inositol (1-18:0, 2-16:1) [vacuolar membrane] + 0.00010028 prot_P42951 [cytoplasm] => ADP [vacuolar membrane] + 1-phosphatidyl-1D-myo-inositol 4-phosphate (1-18:0, 2-16:1) [vacuolar membrane] | several | - | LSB6 [YJL100W] | -
phosphatidylinositol 4-kinase (1-18:1, 2-16:1), vacuolar membrane (No1) | H+ [vacuolar membrane] + ATP [vacuolar membrane] + 1-phosphatidyl-1D-myo-inositol (1-18:1, 2-16:1) [vacuolar membrane] + 0.00010028 prot_P42951 [cytoplasm] => ADP [vacuolar membrane] + 1-phosphatidyl-1D-myo-inositol 4-phosphate (1-18:1, 2-16:1) [vacuolar membrane] | several | - | LSB6 [YJL100W] | -
phosphatidylinositol 4-kinase (1-16:0, 2-18:1), vacuolar membrane (No1) | H+ [vacuolar membrane] + ATP [vacuolar membrane] + 1-phosphatidyl-1D-myo-inositol (1-16:0, 2-18:1) [vacuolar membrane] + 0.00010028 prot_P42951 [cytoplasm] => ADP [vacuolar membrane] + 1-phosphatidyl-1D-myo-inositol 4-phosphate (1-16:0, 2-18:1) [vacuolar membrane] | several | - | LSB6 [YJL100W] | -
phosphatidylinositol 4-kinase (1-16:1, 2-18:1), vacuolar membrane (No1) | H+ [vacuolar membrane] + ATP [vacuolar membrane] + 1-phosphatidyl-1D-myo-inositol (1-16:1, 2-18:1) [vacuolar membrane] + 0.00010028 prot_P42951 [cytoplasm] => ADP [vacuolar membrane] + 1-phosphatidyl-1D-myo-inositol 4-phosphate (1-16:1, 2-18:1) [vacuolar membrane] | several | - | LSB6 [YJL100W] | -
phosphatidylinositol 4-kinase (1-18:0, 2-18:1), vacuolar membrane (No1) | H+ [vacuolar membrane] + ATP [vacuolar membrane] + 1-phosphatidyl-1D-myo-inositol (1-18:0, 2-18:1) [vacuolar membrane] + 0.00010028 prot_P42951 [cytoplasm] => ADP [vacuolar membrane] + 1-phosphatidyl-1D-myo-inositol 4-phosphate (1-18:0, 2-18:1) [vacuolar membrane] | several | - | LSB6 [YJL100W] | -
phosphatidylinositol 4-kinase (1-18:1, 2-18:1), vacuolar membrane (No1) | H+ [vacuolar membrane] + ATP [vacuolar membrane] + 1-phosphatidyl-1D-myo-inositol (1-18:1, 2-18:1) [vacuolar membrane] + 0.00010028 prot_P42951 [cytoplasm] => ADP [vacuolar membrane] + 1-phosphatidyl-1D-myo-inositol 4-phosphate (1-18:1, 2-18:1) [vacuolar membrane] | several | - | LSB6 [YJL100W] | -
phosphatidylinositol 4-kinase (1-16:0, 2-16:1), nucleus (No1) | ATP [nucleus] + H+ [nucleus] + 1-phosphatidyl-1D-myo-inositol (1-16:0, 2-16:1) [nucleus] + 0.00010028 prot_P39104 [cytoplasm] => ADP [nucleus] + 1-phosphatidyl-1D-myo-inositol 4-phosphate (1-16:0, 2-16:1) [nucleus] | several | - | PIK1 [YNL267W] | -
PI 4-P 5-kinase (1-16:0, 2-16:1), nucleus (No1) | ATP [nucleus] + H+ [nucleus] + 1-phosphatidyl-1D-myo-inositol 4-phosphate (1-16:0, 2-16:1) [nucleus] + 0.00015525 prot_P38994 [cytoplasm] => ADP [nucleus] + 1-phosphatidyl-1D-myo-inositol 4,5-bisphosphate (1-16:0, 2-16:1) [nucleus] | several | - | MSS4 [YDR208W] | -
PI 4,5-P2 phospholipase C (1-16:0, 2-16:1), nucleus (No1) | H2O [nucleus] + 1-phosphatidyl-1D-myo-inositol 4,5-bisphosphate (1-16:0, 2-16:1) [nucleus] + 3.2023e-07 prot_P32383 [cytoplasm] => 1D-myo-inositol 1,4,5-trisphosphate [nucleus] + 6 H+ [nucleus] + diglyceride (1-16:0, 2-16:1) [nucleus] | several | - | PLC1 [YPL268W] | -
inositol-1,4,5-triphosphate 6-kinase, nucleus (No1) | 1D-myo-inositol 1,4,5-trisphosphate [nucleus] + ATP [nucleus] + 2.3125e-05 prot_P07250 [cytoplasm] => 1D-myo-inositol 1,4,5,6-tetrakisphosphate [nucleus] + ADP [nucleus] + H+ [nucleus] | several | - | ARG82 [YDR173C] | -
inositol-1,4,5,6- tetrakisphosphate 3-kinase, nucleus (No1) | 1D-myo-inositol 1,4,5,6-tetrakisphosphate [nucleus] + ATP [nucleus] + 2.3125e-05 prot_P07250 [cytoplasm] => ADP [nucleus] + H+ [nucleus] + myo-inositol 1,3,4,5,6-pentakisphosphate [nucleus] | several | - | ARG82 [YDR173C] | -
inositol-1,3,4,5,6-pentakisphosphate 2-kinase (No1) | ATP [nucleus] + myo-inositol 1,3,4,5,6-pentakisphosphate [nucleus] + 0.00037844 prot_Q06667 [cytoplasm] => ADP [nucleus] + H+ [nucleus] + myo-inositol hexakisphosphate [nucleus] | several | - | IPK1 [YDR315C] | -
inositol-1,4,5-trisphosphate 3-kinase, nucleus (No1) | 1D-myo-inositol 1,4,5-trisphosphate [nucleus] + ATP [nucleus] + 2.3125e-05 prot_P07250 [cytoplasm] => 1D-myo-inositol 1,3,4,5-tetrakisphosphate [nucleus] + ADP [nucleus] + H+ [nucleus] | several | - | ARG82 [YDR173C] | -
inositol-1,3,4,5-triphosphate 6-kinase, nucleus (No1) | 1D-myo-inositol 1,3,4,5-tetrakisphosphate [nucleus] + ATP [nucleus] + 2.3125e-05 prot_P07250 [cytoplasm] => ADP [nucleus] + H+ [nucleus] + myo-inositol 1,3,4,5,6-pentakisphosphate [nucleus] | several | - | ARG82 [YDR173C] | -
phosphatidylinositol 4-kinase (1-16:1, 2-16:1), nucleus (No1) | ATP [nucleus] + H+ [nucleus] + 1-phosphatidyl-1D-myo-inositol (1-16:1, 2-16:1) [nucleus] + 0.00010028 prot_P39104 [cytoplasm] => ADP [nucleus] + 1-phosphatidyl-1D-myo-inositol 4-phosphate (1-16:1, 2-16:1) [nucleus] | several | - | PIK1 [YNL267W] | -
PI 4-P 5-kinase (1-16:1, 2-16:1), nucleus (No1) | ATP [nucleus] + H+ [nucleus] + 1-phosphatidyl-1D-myo-inositol 4-phosphate (1-16:1, 2-16:1) [nucleus] + 0.00015525 prot_P38994 [cytoplasm] => ADP [nucleus] + 1-phosphatidyl-1D-myo-inositol 4,5-bisphosphate (1-16:1, 2-16:1) [nucleus] | several | - | MSS4 [YDR208W] | -
PI 4,5-P2 phospholipase C (1-16:1, 2-16:1), nucleus (No1) | H2O [nucleus] + 1-phosphatidyl-1D-myo-inositol 4,5-bisphosphate (1-16:1, 2-16:1) [nucleus] + 3.2023e-07 prot_P32383 [cytoplasm] => 1D-myo-inositol 1,4,5-trisphosphate [nucleus] + 6 H+ [nucleus] + diglyceride (1-16:1, 2-16:1) [nucleus] | several | - | PLC1 [YPL268W] | -
phosphatidylinositol 4-kinase (1-18:0, 2-16:1), nucleus (No1) | ATP [nucleus] + H+ [nucleus] + 1-phosphatidyl-1D-myo-inositol (1-18:0, 2-16:1) [nucleus] + 0.00010028 prot_P39104 [cytoplasm] => ADP [nucleus] + 1-phosphatidyl-1D-myo-inositol 4-phosphate (1-18:0, 2-16:1) [nucleus] | several | - | PIK1 [YNL267W] | -
PI 4-P 5-kinase (1-18:0, 2-16:1), nucleus (No1) | ATP [nucleus] + H+ [nucleus] + 1-phosphatidyl-1D-myo-inositol 4-phosphate (1-18:0, 2-16:1) [nucleus] + 0.00015525 prot_P38994 [cytoplasm] => ADP [nucleus] + 1-phosphatidyl-1D-myo-inositol 4,5-bisphosphate (1-18:0, 2-16:1) [nucleus] | several | - | MSS4 [YDR208W] | -
PI 4,5-P2 phospholipase C (1-18:0, 2-16:1), nucleus (No1) | H2O [nucleus] + 1-phosphatidyl-1D-myo-inositol 4,5-bisphosphate (1-18:0, 2-16:1) [nucleus] + 3.2023e-07 prot_P32383 [cytoplasm] => 1D-myo-inositol 1,4,5-trisphosphate [nucleus] + 6 H+ [nucleus] + diglyceride (1-18:0, 2-16:1) [nucleus] | several | - | PLC1 [YPL268W] | -
phosphatidylinositol 4-kinase (1-18:1, 2-16:1), nucleus (No1) | ATP [nucleus] + H+ [nucleus] + 1-phosphatidyl-1D-myo-inositol (1-18:1, 2-16:1) [nucleus] + 0.00010028 prot_P39104 [cytoplasm] => ADP [nucleus] + 1-phosphatidyl-1D-myo-inositol 4-phosphate (1-18:1, 2-16:1) [nucleus] | several | - | PIK1 [YNL267W] | -
PI 4-P 5-kinase (1-18:1, 2-16:1), nucleus (No1) | ATP [nucleus] + H+ [nucleus] + 1-phosphatidyl-1D-myo-inositol 4-phosphate (1-18:1, 2-16:1) [nucleus] + 0.00015525 prot_P38994 [cytoplasm] => ADP [nucleus] + 1-phosphatidyl-1D-myo-inositol 4,5-bisphosphate (1-18:1, 2-16:1) [nucleus] | several | - | MSS4 [YDR208W] | -
PI 4,5-P2 phospholipase C (1-18:1, 2-16:1), nucleus (No1) | H2O [nucleus] + 1-phosphatidyl-1D-myo-inositol 4,5-bisphosphate (1-18:1, 2-16:1) [nucleus] + 3.2023e-07 prot_P32383 [cytoplasm] => 1D-myo-inositol 1,4,5-trisphosphate [nucleus] + 6 H+ [nucleus] + diglyceride (1-18:1, 2-16:1) [nucleus] | several | - | PLC1 [YPL268W] | -
phosphatidylinositol 4-kinase (1-16:0, 2-18:1), nucleus (No1) | ATP [nucleus] + H+ [nucleus] + 1-phosphatidyl-1D-myo-inositol (1-16:0, 2-18:1) [nucleus] + 0.00010028 prot_P39104 [cytoplasm] => ADP [nucleus] + 1-phosphatidyl-1D-myo-inositol 4-phosphate (1-16:0, 2-18:1) [nucleus] | several | - | PIK1 [YNL267W] | -
PI 4-P 5-kinase (1-16:0, 2-18:1), nucleus (No1) | ATP [nucleus] + H+ [nucleus] + 1-phosphatidyl-1D-myo-inositol 4-phosphate (1-16:0, 2-18:1) [nucleus] + 0.00015525 prot_P38994 [cytoplasm] => ADP [nucleus] + 1-phosphatidyl-1D-myo-inositol 4,5-bisphosphate (1-16:0, 2-18:1) [nucleus] | several | - | MSS4 [YDR208W] | -
PI 4,5-P2 phospholipase C (1-16:0, 2-18:1), nucleus (No1) | H2O [nucleus] + 1-phosphatidyl-1D-myo-inositol 4,5-bisphosphate (1-16:0, 2-18:1) [nucleus] + 3.2023e-07 prot_P32383 [cytoplasm] => 1D-myo-inositol 1,4,5-trisphosphate [nucleus] + 6 H+ [nucleus] + diglyceride (1-16:0, 2-18:1) [nucleus] | several | - | PLC1 [YPL268W] | -
phosphatidylinositol 4-kinase (1-16:1, 2-18:1), nucleus (No1) | ATP [nucleus] + H+ [nucleus] + 1-phosphatidyl-1D-myo-inositol (1-16:1, 2-18:1) [nucleus] + 0.00010028 prot_P39104 [cytoplasm] => ADP [nucleus] + 1-phosphatidyl-1D-myo-inositol 4-phosphate (1-16:1, 2-18:1) [nucleus] | several | - | PIK1 [YNL267W] | -
PI 4-P 5-kinase (1-16:1, 2-18:1), nucleus (No1) | ATP [nucleus] + H+ [nucleus] + 1-phosphatidyl-1D-myo-inositol 4-phosphate (1-16:1, 2-18:1) [nucleus] + 0.00015525 prot_P38994 [cytoplasm] => ADP [nucleus] + 1-phosphatidyl-1D-myo-inositol 4,5-bisphosphate (1-16:1, 2-18:1) [nucleus] | several | - | MSS4 [YDR208W] | -
PI 4,5-P2 phospholipase C (1-16:1, 2-18:1), nucleus (No1) | H2O [nucleus] + 1-phosphatidyl-1D-myo-inositol 4,5-bisphosphate (1-16:1, 2-18:1) [nucleus] + 3.2023e-07 prot_P32383 [cytoplasm] => 1D-myo-inositol 1,4,5-trisphosphate [nucleus] + 6 H+ [nucleus] + diglyceride (1-16:1, 2-18:1) [nucleus] | several | - | PLC1 [YPL268W] | -
phosphatidylinositol 4-kinase (1-18:0, 2-18:1), nucleus (No1) | ATP [nucleus] + H+ [nucleus] + 1-phosphatidyl-1D-myo-inositol (1-18:0, 2-18:1) [nucleus] + 0.00010028 prot_P39104 [cytoplasm] => ADP [nucleus] + 1-phosphatidyl-1D-myo-inositol 4-phosphate (1-18:0, 2-18:1) [nucleus] | several | - | PIK1 [YNL267W] | -
PI 4-P 5-kinase (1-18:0, 2-18:1), nucleus (No1) | ATP [nucleus] + H+ [nucleus] + 1-phosphatidyl-1D-myo-inositol 4-phosphate (1-18:0, 2-18:1) [nucleus] + 0.00015525 prot_P38994 [cytoplasm] => ADP [nucleus] + 1-phosphatidyl-1D-myo-inositol 4,5-bisphosphate (1-18:0, 2-18:1) [nucleus] | several | - | MSS4 [YDR208W] | -
PI 4,5-P2 phospholipase C (1-18:0, 2-18:1), nucleus (No1) | H2O [nucleus] + 1-phosphatidyl-1D-myo-inositol 4,5-bisphosphate (1-18:0, 2-18:1) [nucleus] + 3.2023e-07 prot_P32383 [cytoplasm] => 1D-myo-inositol 1,4,5-trisphosphate [nucleus] + 6 H+ [nucleus] + diglyceride (1-18:0, 2-18:1) [nucleus] | several | - | PLC1 [YPL268W] | -
phosphatidylinositol 4-kinase (1-18:1, 2-18:1), nucleus (No1) | ATP [nucleus] + H+ [nucleus] + 1-phosphatidyl-1D-myo-inositol (1-18:1, 2-18:1) [nucleus] + 0.00010028 prot_P39104 [cytoplasm] => ADP [nucleus] + 1-phosphatidyl-1D-myo-inositol 4-phosphate (1-18:1, 2-18:1) [nucleus] | several | - | PIK1 [YNL267W] | -
PI 4-P 5-kinase (1-18:1, 2-18:1), nucleus (No1) | ATP [nucleus] + H+ [nucleus] + 1-phosphatidyl-1D-myo-inositol 4-phosphate (1-18:1, 2-18:1) [nucleus] + 0.00015525 prot_P38994 [cytoplasm] => ADP [nucleus] + 1-phosphatidyl-1D-myo-inositol 4,5-bisphosphate (1-18:1, 2-18:1) [nucleus] | several | - | MSS4 [YDR208W] | -
PI 4,5-P2 phospholipase C (1-18:1, 2-18:1), nucleus (No1) | H2O [nucleus] + 1-phosphatidyl-1D-myo-inositol 4,5-bisphosphate (1-18:1, 2-18:1) [nucleus] + 3.2023e-07 prot_P32383 [cytoplasm] => 1D-myo-inositol 1,4,5-trisphosphate [nucleus] + 6 H+ [nucleus] + diglyceride (1-18:1, 2-18:1) [nucleus] | several | - | PLC1 [YPL268W] | -
phosphatidylinositol 3-kinase (1-16:0, 2-16:1), vacuolar membrane (No1) | H+ [vacuolar membrane] + 1-phosphatidyl-1D-myo-inositol (1-16:0, 2-16:1) [vacuolar membrane] + ATP [vacuolar membrane] + 1.7361 prot_P22219 [cytoplasm] + 1.7361 prot_P22543 [cytoplasm] => ADP [vacuolar membrane] + 1-phosphatidyl-1D-myo-inositol 3-phosphate (1-16:0, 2-16:1) [vacuolar membrane] | several | - | VPS15 [YBR097W] and VPS34 [YLR240W] | -
PI 3-P 5-kinase (1-16:0, 2-16:1), vacuolar membrane (No1) | H+ [vacuolar membrane] + ATP [vacuolar membrane] + 1-phosphatidyl-1D-myo-inositol 3-phosphate (1-16:0, 2-16:1) [vacuolar membrane] + 4.9781e-06 prot_P34756 [cytoplasm] => ADP [vacuolar membrane] + 1-phosphatidyl-1D-myo-inositol 3,5-bisphosphate (1-16:0, 2-16:1) [vacuolar membrane] | several | - | FAB1 [YFR019W] | -
phosphatidylinositol 3-kinase (1-16:1, 2-16:1), vacuolar membrane (No1) | H+ [vacuolar membrane] + ATP [vacuolar membrane] + 1-phosphatidyl-1D-myo-inositol (1-16:1, 2-16:1) [vacuolar membrane] + 1.7361 prot_P22219 [cytoplasm] + 1.7361 prot_P22543 [cytoplasm] => ADP [vacuolar membrane] + 1-phosphatidyl-1D-myo-inositol 3-phosphate (1-16:1, 2-16:1) [vacuolar membrane] | several | - | VPS15 [YBR097W] and VPS34 [YLR240W] | -
PI 3-P 5-kinase (1-16:1, 2-16:1), vacuolar membrane (No1) | H+ [vacuolar membrane] + ATP [vacuolar membrane] + 1-phosphatidyl-1D-myo-inositol 3-phosphate (1-16:1, 2-16:1) [vacuolar membrane] + 4.9781e-06 prot_P34756 [cytoplasm] => ADP [vacuolar membrane] + 1-phosphatidyl-1D-myo-inositol 3,5-bisphosphate (1-16:1, 2-16:1) [vacuolar membrane] | several | - | FAB1 [YFR019W] | -
phosphatidylinositol 3-kinase (1-18:0, 2-16:1), vacuolar membrane (No1) | H+ [vacuolar membrane] + ATP [vacuolar membrane] + 1-phosphatidyl-1D-myo-inositol (1-18:0, 2-16:1) [vacuolar membrane] + 1.7361 prot_P22219 [cytoplasm] + 1.7361 prot_P22543 [cytoplasm] => ADP [vacuolar membrane] + 1-phosphatidyl-1D-myo-inositol 3-phosphate (1-18:0, 2-16:1) [vacuolar membrane] | several | - | VPS15 [YBR097W] and VPS34 [YLR240W] | -
PI 3-P 5-kinase (1-18:0, 2-16:1), vacuolar membrane (No1) | H+ [vacuolar membrane] + ATP [vacuolar membrane] + 1-phosphatidyl-1D-myo-inositol 3-phosphate (1-18:0, 2-16:1) [vacuolar membrane] + 4.9781e-06 prot_P34756 [cytoplasm] => ADP [vacuolar membrane] + 1-phosphatidyl-1D-myo-inositol 3,5-bisphosphate (1-18:0, 2-16:1) [vacuolar membrane] | several | - | FAB1 [YFR019W] | -
phosphatidylinositol 3-kinase (1-18:1, 2-16:1), vacuolar membrane (No1) | H+ [vacuolar membrane] + ATP [vacuolar membrane] + 1-phosphatidyl-1D-myo-inositol (1-18:1, 2-16:1) [vacuolar membrane] + 1.7361 prot_P22219 [cytoplasm] + 1.7361 prot_P22543 [cytoplasm] => ADP [vacuolar membrane] + 1-phosphatidyl-1D-myo-inositol 3-phosphate (1-18:1, 2-16:1) [vacuolar membrane] | several | - | VPS15 [YBR097W] and VPS34 [YLR240W] | -
PI 3-P 5-kinase (1-18:1, 2-16:1), vacuolar membrane (No1) | H+ [vacuolar membrane] + ATP [vacuolar membrane] + 1-phosphatidyl-1D-myo-inositol 3-phosphate (1-18:1, 2-16:1) [vacuolar membrane] + 4.9781e-06 prot_P34756 [cytoplasm] => ADP [vacuolar membrane] + 1-phosphatidyl-1D-myo-inositol 3,5-bisphosphate (1-18:1, 2-16:1) [vacuolar membrane] | several | - | FAB1 [YFR019W] | -
phosphatidylinositol 3-kinase (1-16:0, 2-18:1), vacuolar membrane (No1) | H+ [vacuolar membrane] + ATP [vacuolar membrane] + 1-phosphatidyl-1D-myo-inositol (1-16:0, 2-18:1) [vacuolar membrane] + 1.7361 prot_P22219 [cytoplasm] + 1.7361 prot_P22543 [cytoplasm] => ADP [vacuolar membrane] + 1-phosphatidyl-1D-myo-inositol 3-phosphate (1-16:0, 2-18:1) [vacuolar membrane] | several | - | VPS15 [YBR097W] and VPS34 [YLR240W] | -
PI 3-P 5-kinase (1-16:0, 2-18:1), vacuolar membrane (No1) | H+ [vacuolar membrane] + ATP [vacuolar membrane] + 1-phosphatidyl-1D-myo-inositol 3-phosphate (1-16:0, 2-18:1) [vacuolar membrane] + 4.9781e-06 prot_P34756 [cytoplasm] => ADP [vacuolar membrane] + 1-phosphatidyl-1D-myo-inositol 3,5-bisphosphate (1-16:0, 2-18:1) [vacuolar membrane] | several | - | FAB1 [YFR019W] | -
phosphatidylinositol 3-kinase (1-16:1, 2-18:1), vacuolar membrane (No1) | H+ [vacuolar membrane] + ATP [vacuolar membrane] + 1-phosphatidyl-1D-myo-inositol (1-16:1, 2-18:1) [vacuolar membrane] + 1.7361 prot_P22219 [cytoplasm] + 1.7361 prot_P22543 [cytoplasm] => ADP [vacuolar membrane] + 1-phosphatidyl-1D-myo-inositol 3-phosphate (1-16:1, 2-18:1) [vacuolar membrane] | several | - | VPS15 [YBR097W] and VPS34 [YLR240W] | -
PI 3-P 5-kinase (1-16:1, 2-18:1), vacuolar membrane (No1) | H+ [vacuolar membrane] + ATP [vacuolar membrane] + 1-phosphatidyl-1D-myo-inositol 3-phosphate (1-16:1, 2-18:1) [vacuolar membrane] + 4.9781e-06 prot_P34756 [cytoplasm] => ADP [vacuolar membrane] + 1-phosphatidyl-1D-myo-inositol 3,5-bisphosphate (1-16:1, 2-18:1) [vacuolar membrane] | several | - | FAB1 [YFR019W] | -
phosphatidylinositol 3-kinase (1-18:0, 2-18:1), vacuolar membrane (No1) | H+ [vacuolar membrane] + ATP [vacuolar membrane] + 1-phosphatidyl-1D-myo-inositol (1-18:0, 2-18:1) [vacuolar membrane] + 1.7361 prot_P22219 [cytoplasm] + 1.7361 prot_P22543 [cytoplasm] => ADP [vacuolar membrane] + 1-phosphatidyl-1D-myo-inositol 3-phosphate (1-18:0, 2-18:1) [vacuolar membrane] | several | - | VPS15 [YBR097W] and VPS34 [YLR240W] | -
PI 3-P 5-kinase (1-18:0, 2-18:1), vacuolar membrane (No1) | H+ [vacuolar membrane] + ATP [vacuolar membrane] + 1-phosphatidyl-1D-myo-inositol 3-phosphate (1-18:0, 2-18:1) [vacuolar membrane] + 4.9781e-06 prot_P34756 [cytoplasm] => ADP [vacuolar membrane] + 1-phosphatidyl-1D-myo-inositol 3,5-bisphosphate (1-18:0, 2-18:1) [vacuolar membrane] | several | - | FAB1 [YFR019W] | -
phosphatidylinositol 3-kinase (1-18:1, 2-18:1), vacuolar membrane (No1) | H+ [vacuolar membrane] + ATP [vacuolar membrane] + 1-phosphatidyl-1D-myo-inositol (1-18:1, 2-18:1) [vacuolar membrane] + 1.7361 prot_P22219 [cytoplasm] + 1.7361 prot_P22543 [cytoplasm] => ADP [vacuolar membrane] + 1-phosphatidyl-1D-myo-inositol 3-phosphate (1-18:1, 2-18:1) [vacuolar membrane] | several | - | VPS15 [YBR097W] and VPS34 [YLR240W] | -
PI 3-P 5-kinase (1-18:1, 2-18:1), vacuolar membrane (No1) | H+ [vacuolar membrane] + ATP [vacuolar membrane] + 1-phosphatidyl-1D-myo-inositol 3-phosphate (1-18:1, 2-18:1) [vacuolar membrane] + 4.9781e-06 prot_P34756 [cytoplasm] => ADP [vacuolar membrane] + 1-phosphatidyl-1D-myo-inositol 3,5-bisphosphate (1-18:1, 2-18:1) [vacuolar membrane] | several | - | FAB1 [YFR019W] | -
PI 4,5-P2 phospholipase C (1-16:0, 2-16:1), cytoplasm (No1) | H2O + 1-phosphatidyl-1D-myo-inositol 4,5-bisphosphate (1-16:0, 2-16:1) + 3.2023e-07 prot_P32383 => 6 H+ + diglyceride (1-16:0, 2-16:1) + 1D-myo-inositol 1,4,5-trisphosphate | cytoplasm | - | PLC1 [YPL268W] | -
PI 4,5-P2 phospholipase C (1-16:1, 2-16:1), cytoplasm (No1) | H2O + 1-phosphatidyl-1D-myo-inositol 4,5-bisphosphate (1-16:1, 2-16:1) + 3.2023e-07 prot_P32383 => 6 H+ + 1D-myo-inositol 1,4,5-trisphosphate + diglyceride (1-16:1, 2-16:1) | cytoplasm | - | PLC1 [YPL268W] | -
PI 4,5-P2 phospholipase C (1-18:0, 2-16:1), cytoplasm (No1) | H2O + 1-phosphatidyl-1D-myo-inositol 4,5-bisphosphate (1-18:0, 2-16:1) + 3.2023e-07 prot_P32383 => 6 H+ + 1D-myo-inositol 1,4,5-trisphosphate + diglyceride (1-18:0, 2-16:1) | cytoplasm | - | PLC1 [YPL268W] | -
PI 4,5-P2 phospholipase C (1-18:1, 2-16:1), cytoplasm (No1) | H2O + 1-phosphatidyl-1D-myo-inositol 4,5-bisphosphate (1-18:1, 2-16:1) + 3.2023e-07 prot_P32383 => 6 H+ + 1D-myo-inositol 1,4,5-trisphosphate + diglyceride (1-18:1, 2-16:1) | cytoplasm | - | PLC1 [YPL268W] | -
PI 4,5-P2 phospholipase C (1-16:0, 2-18:1), cytoplasm (No1) | H2O + 1-phosphatidyl-1D-myo-inositol 4,5-bisphosphate (1-16:0, 2-18:1) + 3.2023e-07 prot_P32383 => 6 H+ + 1D-myo-inositol 1,4,5-trisphosphate + diglyceride (1-16:0, 2-18:1) | cytoplasm | - | PLC1 [YPL268W] | -
PI 4,5-P2 phospholipase C (1-16:1, 2-18:1), cytoplasm (No1) | H2O + 1-phosphatidyl-1D-myo-inositol 4,5-bisphosphate (1-16:1, 2-18:1) + 3.2023e-07 prot_P32383 => 6 H+ + 1D-myo-inositol 1,4,5-trisphosphate + diglyceride (1-16:1, 2-18:1) | cytoplasm | - | PLC1 [YPL268W] | -
PI 4,5-P2 phospholipase C (1-18:0, 2-18:1), cytoplasm (No1) | H2O + 1-phosphatidyl-1D-myo-inositol 4,5-bisphosphate (1-18:0, 2-18:1) + 3.2023e-07 prot_P32383 => 6 H+ + 1D-myo-inositol 1,4,5-trisphosphate + diglyceride (1-18:0, 2-18:1) | cytoplasm | - | PLC1 [YPL268W] | -
PI 4,5-P2 phospholipase C (1-18:1, 2-18:1), cytoplasm (No1) | H2O + 1-phosphatidyl-1D-myo-inositol 4,5-bisphosphate (1-18:1, 2-18:1) + 3.2023e-07 prot_P32383 => 6 H+ + 1D-myo-inositol 1,4,5-trisphosphate + diglyceride (1-18:1, 2-18:1) | cytoplasm | - | PLC1 [YPL268W] | -
PI 3-P phosphatase (1-16:0, 2-16:1), ER membrane (No1) | H2O [endoplasmic reticulum membrane] + 1-phosphatidyl-1D-myo-inositol 3-phosphate (1-16:0, 2-16:1) [endoplasmic reticulum membrane] + 3.3347e-07 prot_P32368 [cytoplasm] => 2 H+ [endoplasmic reticulum membrane] + phosphate [endoplasmic reticulum membrane] + 1-phosphatidyl-1D-myo-inositol (1-16:0, 2-16:1) [endoplasmic reticulum membrane] | several | - | SAC1 [YKL212W] | -
PI 3-P phosphatase (1-16:1, 2-16:1), ER membrane (No1) | H2O [endoplasmic reticulum membrane] + 1-phosphatidyl-1D-myo-inositol 3-phosphate (1-16:1, 2-16:1) [endoplasmic reticulum membrane] + 3.3347e-07 prot_P32368 [cytoplasm] => 2 H+ [endoplasmic reticulum membrane] + phosphate [endoplasmic reticulum membrane] + 1-phosphatidyl-1D-myo-inositol (1-16:1, 2-16:1) [endoplasmic reticulum membrane] | several | - | SAC1 [YKL212W] | -
PI 3-P phosphatase (1-18:0, 2-16:1), ER membrane (No1) | H2O [endoplasmic reticulum membrane] + 1-phosphatidyl-1D-myo-inositol 3-phosphate (1-18:0, 2-16:1) [endoplasmic reticulum membrane] + 3.3347e-07 prot_P32368 [cytoplasm] => 2 H+ [endoplasmic reticulum membrane] + phosphate [endoplasmic reticulum membrane] + 1-phosphatidyl-1D-myo-inositol (1-18:0, 2-16:1) [endoplasmic reticulum membrane] | several | - | SAC1 [YKL212W] | -
PI 3-P phosphatase (1-18:1, 2-16:1), ER membrane (No1) | H2O [endoplasmic reticulum membrane] + 1-phosphatidyl-1D-myo-inositol 3-phosphate (1-18:1, 2-16:1) [endoplasmic reticulum membrane] + 3.3347e-07 prot_P32368 [cytoplasm] => 2 H+ [endoplasmic reticulum membrane] + phosphate [endoplasmic reticulum membrane] + 1-phosphatidyl-1D-myo-inositol (1-18:1, 2-16:1) [endoplasmic reticulum membrane] | several | - | SAC1 [YKL212W] | -
PI 3-P phosphatase (1-16:0, 2-18:1), ER membrane (No1) | H2O [endoplasmic reticulum membrane] + 1-phosphatidyl-1D-myo-inositol 3-phosphate (1-16:0, 2-18:1) [endoplasmic reticulum membrane] + 3.3347e-07 prot_P32368 [cytoplasm] => 2 H+ [endoplasmic reticulum membrane] + phosphate [endoplasmic reticulum membrane] + 1-phosphatidyl-1D-myo-inositol (1-16:0, 2-18:1) [endoplasmic reticulum membrane] | several | - | SAC1 [YKL212W] | -
PI 3-P phosphatase (1-16:1, 2-18:1), ER membrane (No1) | H2O [endoplasmic reticulum membrane] + 1-phosphatidyl-1D-myo-inositol 3-phosphate (1-16:1, 2-18:1) [endoplasmic reticulum membrane] + 3.3347e-07 prot_P32368 [cytoplasm] => 2 H+ [endoplasmic reticulum membrane] + phosphate [endoplasmic reticulum membrane] + 1-phosphatidyl-1D-myo-inositol (1-16:1, 2-18:1) [endoplasmic reticulum membrane] | several | - | SAC1 [YKL212W] | -
PI 3-P phosphatase (1-18:0, 2-18:1), ER membrane (No1) | H2O [endoplasmic reticulum membrane] + 1-phosphatidyl-1D-myo-inositol 3-phosphate (1-18:0, 2-18:1) [endoplasmic reticulum membrane] + 3.3347e-07 prot_P32368 [cytoplasm] => 2 H+ [endoplasmic reticulum membrane] + phosphate [endoplasmic reticulum membrane] + 1-phosphatidyl-1D-myo-inositol (1-18:0, 2-18:1) [endoplasmic reticulum membrane] | several | - | SAC1 [YKL212W] | -
PI 3-P phosphatase (1-18:1, 2-18:1), ER membrane (No1) | H2O [endoplasmic reticulum membrane] + 1-phosphatidyl-1D-myo-inositol 3-phosphate (1-18:1, 2-18:1) [endoplasmic reticulum membrane] + 3.3347e-07 prot_P32368 [cytoplasm] => 2 H+ [endoplasmic reticulum membrane] + phosphate [endoplasmic reticulum membrane] + 1-phosphatidyl-1D-myo-inositol (1-18:1, 2-18:1) [endoplasmic reticulum membrane] | several | - | SAC1 [YKL212W] | -
PI 3-P phosphatase (1-16:0, 2-16:1), Golgi membrane (No1) | H2O [Golgi membrane] + 1-phosphatidyl-1D-myo-inositol 3-phosphate (1-16:0, 2-16:1) [Golgi membrane] + 3.3347e-07 prot_P32368 [cytoplasm] => phosphate [Golgi membrane] + 2 H+ [Golgi membrane] + 1-phosphatidyl-1D-myo-inositol (1-16:0, 2-16:1) [Golgi membrane] | several | - | SAC1 [YKL212W] | -
phosphatidylinositol 4-kinase (1-16:0, 2-16:1), Golgi membrane (No1) | H+ [Golgi membrane] + 1-phosphatidyl-1D-myo-inositol (1-16:0, 2-16:1) [Golgi membrane] + ATP [Golgi membrane] + 0.00010028 prot_P39104 [cytoplasm] + 0.00010028 prot_Q06389 [cytoplasm] => ADP [Golgi membrane] + 1-phosphatidyl-1D-myo-inositol 4-phosphate (1-16:0, 2-16:1) [Golgi membrane] | several | - | FRQ1 [YDR373W] and PIK1 [YNL267W] | -
PI 4-P phosphatase (1-16:0, 2-16:1), Golgi membrane (No1) | H2O [Golgi membrane] + 1-phosphatidyl-1D-myo-inositol 4-phosphate (1-16:0, 2-16:1) [Golgi membrane] + 3.3347e-07 prot_P32368 [cytoplasm] => phosphate [Golgi membrane] + 2 H+ [Golgi membrane] + 1-phosphatidyl-1D-myo-inositol (1-16:0, 2-16:1) [Golgi membrane] | several | - | SAC1 [YKL212W] | -
PI 3-P phosphatase (1-16:1, 2-16:1), Golgi membrane (No1) | H2O [Golgi membrane] + 1-phosphatidyl-1D-myo-inositol 3-phosphate (1-16:1, 2-16:1) [Golgi membrane] + 3.3347e-07 prot_P32368 [cytoplasm] => phosphate [Golgi membrane] + 2 H+ [Golgi membrane] + 1-phosphatidyl-1D-myo-inositol (1-16:1, 2-16:1) [Golgi membrane] | several | - | SAC1 [YKL212W] | -
phosphatidylinositol 4-kinase (1-16:1, 2-16:1), Golgi membrane (No1) | H+ [Golgi membrane] + ATP [Golgi membrane] + 1-phosphatidyl-1D-myo-inositol (1-16:1, 2-16:1) [Golgi membrane] + 0.00010028 prot_P39104 [cytoplasm] + 0.00010028 prot_Q06389 [cytoplasm] => ADP [Golgi membrane] + 1-phosphatidyl-1D-myo-inositol 4-phosphate (1-16:1, 2-16:1) [Golgi membrane] | several | - | FRQ1 [YDR373W] and PIK1 [YNL267W] | -
PI 4-P phosphatase (1-16:1, 2-16:1), Golgi membrane (No1) | H2O [Golgi membrane] + 1-phosphatidyl-1D-myo-inositol 4-phosphate (1-16:1, 2-16:1) [Golgi membrane] + 3.3347e-07 prot_P32368 [cytoplasm] => phosphate [Golgi membrane] + 2 H+ [Golgi membrane] + 1-phosphatidyl-1D-myo-inositol (1-16:1, 2-16:1) [Golgi membrane] | several | - | SAC1 [YKL212W] | -
PI 3-P phosphatase (1-18:0, 2-16:1), Golgi membrane (No1) | H2O [Golgi membrane] + 1-phosphatidyl-1D-myo-inositol 3-phosphate (1-18:0, 2-16:1) [Golgi membrane] + 3.3347e-07 prot_P32368 [cytoplasm] => phosphate [Golgi membrane] + 2 H+ [Golgi membrane] + 1-phosphatidyl-1D-myo-inositol (1-18:0, 2-16:1) [Golgi membrane] | several | - | SAC1 [YKL212W] | -
phosphatidylinositol 4-kinase (1-18:0, 2-16:1), Golgi membrane (No1) | H+ [Golgi membrane] + ATP [Golgi membrane] + 1-phosphatidyl-1D-myo-inositol (1-18:0, 2-16:1) [Golgi membrane] + 0.00010028 prot_P39104 [cytoplasm] + 0.00010028 prot_Q06389 [cytoplasm] => ADP [Golgi membrane] + 1-phosphatidyl-1D-myo-inositol 4-phosphate (1-18:0, 2-16:1) [Golgi membrane] | several | - | FRQ1 [YDR373W] and PIK1 [YNL267W] | -
PI 4-P phosphatase (1-18:0, 2-16:1), Golgi membrane (No1) | H2O [Golgi membrane] + 1-phosphatidyl-1D-myo-inositol 4-phosphate (1-18:0, 2-16:1) [Golgi membrane] + 3.3347e-07 prot_P32368 [cytoplasm] => phosphate [Golgi membrane] + 2 H+ [Golgi membrane] + 1-phosphatidyl-1D-myo-inositol (1-18:0, 2-16:1) [Golgi membrane] | several | - | SAC1 [YKL212W] | -
PI 3-P phosphatase (1-18:1, 2-16:1), Golgi membrane (No1) | H2O [Golgi membrane] + 1-phosphatidyl-1D-myo-inositol 3-phosphate (1-18:1, 2-16:1) [Golgi membrane] + 3.3347e-07 prot_P32368 [cytoplasm] => phosphate [Golgi membrane] + 2 H+ [Golgi membrane] + 1-phosphatidyl-1D-myo-inositol (1-18:1, 2-16:1) [Golgi membrane] | several | - | SAC1 [YKL212W] | -
phosphatidylinositol 4-kinase (1-18:1, 2-16:1), Golgi membrane (No1) | H+ [Golgi membrane] + ATP [Golgi membrane] + 1-phosphatidyl-1D-myo-inositol (1-18:1, 2-16:1) [Golgi membrane] + 0.00010028 prot_P39104 [cytoplasm] + 0.00010028 prot_Q06389 [cytoplasm] => ADP [Golgi membrane] + 1-phosphatidyl-1D-myo-inositol 4-phosphate (1-18:1, 2-16:1) [Golgi membrane] | several | - | FRQ1 [YDR373W] and PIK1 [YNL267W] | -
PI 4-P phosphatase (1-18:1, 2-16:1), Golgi membrane (No1) | H2O [Golgi membrane] + 1-phosphatidyl-1D-myo-inositol 4-phosphate (1-18:1, 2-16:1) [Golgi membrane] + 3.3347e-07 prot_P32368 [cytoplasm] => phosphate [Golgi membrane] + 2 H+ [Golgi membrane] + 1-phosphatidyl-1D-myo-inositol (1-18:1, 2-16:1) [Golgi membrane] | several | - | SAC1 [YKL212W] | -
PI 3-P phosphatase (1-16:0, 2-18:1), Golgi membrane (No1) | H2O [Golgi membrane] + 1-phosphatidyl-1D-myo-inositol 3-phosphate (1-16:0, 2-18:1) [Golgi membrane] + 3.3347e-07 prot_P32368 [cytoplasm] => phosphate [Golgi membrane] + 2 H+ [Golgi membrane] + 1-phosphatidyl-1D-myo-inositol (1-16:0, 2-18:1) [Golgi membrane] | several | - | SAC1 [YKL212W] | -
phosphatidylinositol 4-kinase (1-16:0, 2-18:1), Golgi membrane (No1) | H+ [Golgi membrane] + ATP [Golgi membrane] + 1-phosphatidyl-1D-myo-inositol (1-16:0, 2-18:1) [Golgi membrane] + 0.00010028 prot_P39104 [cytoplasm] + 0.00010028 prot_Q06389 [cytoplasm] => ADP [Golgi membrane] + 1-phosphatidyl-1D-myo-inositol 4-phosphate (1-16:0, 2-18:1) [Golgi membrane] | several | - | FRQ1 [YDR373W] and PIK1 [YNL267W] | -
PI 4-P phosphatase (1-16:0, 2-18:1), Golgi membrane (No1) | H2O [Golgi membrane] + 1-phosphatidyl-1D-myo-inositol 4-phosphate (1-16:0, 2-18:1) [Golgi membrane] + 3.3347e-07 prot_P32368 [cytoplasm] => phosphate [Golgi membrane] + 2 H+ [Golgi membrane] + 1-phosphatidyl-1D-myo-inositol (1-16:0, 2-18:1) [Golgi membrane] | several | - | SAC1 [YKL212W] | -
PI 3-P phosphatase (1-16:1, 2-18:1), Golgi membrane (No1) | H2O [Golgi membrane] + 1-phosphatidyl-1D-myo-inositol 3-phosphate (1-16:1, 2-18:1) [Golgi membrane] + 3.3347e-07 prot_P32368 [cytoplasm] => phosphate [Golgi membrane] + 2 H+ [Golgi membrane] + 1-phosphatidyl-1D-myo-inositol (1-16:1, 2-18:1) [Golgi membrane] | several | - | SAC1 [YKL212W] | -
phosphatidylinositol 4-kinase (1-16:1, 2-18:1), Golgi membrane (No1) | H+ [Golgi membrane] + ATP [Golgi membrane] + 1-phosphatidyl-1D-myo-inositol (1-16:1, 2-18:1) [Golgi membrane] + 0.00010028 prot_P39104 [cytoplasm] + 0.00010028 prot_Q06389 [cytoplasm] => ADP [Golgi membrane] + 1-phosphatidyl-1D-myo-inositol 4-phosphate (1-16:1, 2-18:1) [Golgi membrane] | several | - | FRQ1 [YDR373W] and PIK1 [YNL267W] | -
PI 4-P phosphatase (1-16:1, 2-18:1), Golgi membrane (No1) | H2O [Golgi membrane] + 1-phosphatidyl-1D-myo-inositol 4-phosphate (1-16:1, 2-18:1) [Golgi membrane] + 3.3347e-07 prot_P32368 [cytoplasm] => phosphate [Golgi membrane] + 2 H+ [Golgi membrane] + 1-phosphatidyl-1D-myo-inositol (1-16:1, 2-18:1) [Golgi membrane] | several | - | SAC1 [YKL212W] | -